Phytohormone action > signalling peptides > NCRP (non-cysteine-rich-peptide) category > GLV/RGF/CLEL-peptide activity > RGF-peptide receptor (RGFR)
Avicennia marina, MapMan bin assignment (PLAZA 5.0)

Identifier: 11.10.1.8.2
Parent bin: Phytohormone action > signalling peptides > NCRP (non-cysteine-rich-peptide) category > GLV/RGF/CLEL-peptide activity

Genes assigned to this bin (8):
MSTRG.11479, MSTRG.12502, MSTRG.15810, MSTRG.21437, MSTRG.22111, MSTRG.25326, MSTRG.4358, MSTRG.7017
